# Homologous recombination - Aspergillus luchuensis
KEGG pathway aluc03440
Organism: Aspergillus luchuensis (Eukaryotes > Fungi > Ascomycetes > Eurotiomycetes)
The steps and any description are KEGG's general ones. This genome's genes are matched to them by orthology.
Class: Genetic Information Processing > Replication and repair

Interactions and regulation (reference wiring, genes placed by orthology):
Key: -> activation, -| inhibition, => induced expression, =| repressed expression, --- binding, -+- dissociation, ..> indirect effect, -/- lost interaction, ... state change.
RAD50 --- MRE11

Genes:
RAD50 (AKAW2_20878A): DNA repair protein rad50 [K10866; EC 3.6.-.-]
MRE11 (AKAW2_30358S): meiotic recombination [K10865]
TEL1 (AKAW2_41265S): serine/threonine-protein kinase Tel1 [K04728; EC 2.7.11.1]
AKAW2_30767S: uncharacterized protein [K10881]
AKAW2_30543A: uncharacterized protein [K10958]
RFA1 (AKAW2_11254A): replication factor A protein 1 [K07466]
RFA2 (AKAW2_51611A): replication factor A protein 2 [K10739]
RAD51 (AKAW2_30761S): recombinase rad51 [K04482]
RAD54 (AKAW2_51850S): DNA-dependent ATPase protein rad54 [K10875; EC 5.6.2.-]
RDH54 (AKAW2_10300S): helicase [K10877; EC 5.6.2.-]
POL3 (AKAW2_60072S): DNA-directed DNA polymerase delta [K02327; EC 2.7.7.7]
AKAW2_80074A: uncharacterized protein [K03505]
SGS1 (AKAW2_80425A): ATP-dependent DNA helicase sgs1 [K10901; EC 5.6.2.4]
TOP3 (AKAW2_11552S): DNA topoisomerase [K03165; EC 5.6.2.1]
MUS81 (AKAW2_10738A): crossover junction endonuclease Mus81 [K08991; EC 3.1.22.-]
AKAW2_41215A: uncharacterized protein [K10882; EC 3.1.22.-]
